A KEGG organism pathway
Organism: Pseudomonas alkylphenolica (Prokaryotes > Bacteria > other Gammaproteobacteria > Pseudomonas)
Projected from a reference pathway through KEGG orthologs, so not all of it need apply to this organism.

[Reaction sequence 1 (genes listed for only part of it)]
Step 1: Toluene => Benzyl alcohol. Reaction R02550. No gene is listed for this step.
Step 2: Benzyl alcohol => Benzaldehyde. Benzyl alcohol + NAD+ <=> Benzaldehyde + NADH + H+ (R01763, EC 1.1.1.90). Catalysed by aryl-alcohol dehydrogenase: PSAKL28_31440, PSAKL28_26640.
Step 3: Benzaldehyde => Benzoate. Benzaldehyde + NAD+ + H2O <=> Benzoate + NADH + H+ (R01419, EC 1.2.1.28). Catalysed by benzaldehyde dehydrogenase (NAD): PSAKL28_26630.

[Further reactions]
  Toluene => o-Cresol. Toluene + Oxygen + NADH + H+ <=> o-Cresol + NAD+ + H2O (R03560, EC 1.14.13.243). Catalysed by phenol/toluene 2-monooxygenase (NADH) P3/A3: PSAKL28_05900; phenol/toluene 2-monooxygenase (NADH) P1/A1: PSAKL28_05880; phenol/toluene 2-monooxygenase (NADH) P2/A2: PSAKL28_05890; phenol/toluene 2-monooxygenase (NADH) P4/A4: PSAKL28_05910; phenol/toluene 2-monooxygenase (NADH) P5/A5: PSAKL28_05920; phenol/toluene 2-monooxygenase (NADH) P0/A0: PSAKL28_05870.
  o-Cresol => 2,3-Dihydroxytoluene. o-Cresol + Oxygen + NADH + H+ <=> 2,3-Dihydroxytoluene + NAD+ + H2O (R03608, EC 1.14.13.243). Catalysed by phenol/toluene 2-monooxygenase (NADH) P3/A3: PSAKL28_05900; phenol/toluene 2-monooxygenase (NADH) P1/A1: PSAKL28_05880; phenol/toluene 2-monooxygenase (NADH) P2/A2: PSAKL28_05890; phenol/toluene 2-monooxygenase (NADH) P4/A4: PSAKL28_05910; phenol/toluene 2-monooxygenase (NADH) P5/A5: PSAKL28_05920; phenol/toluene 2-monooxygenase (NADH) P0/A0: PSAKL28_05870.
  3-Hydroxybenzaldehyde => 3-Hydroxybenzoate. 3-Hydroxybenzaldehyde + NAD+ + H2O <=> 3-Hydroxybenzoate + NADH + H+ (R07667, EC 1.2.1.28). Catalysed by benzaldehyde dehydrogenase (NAD): PSAKL28_26630.
  4-Cresol => 4-Hydroxybenzaldehyde. 4-Cresol + 4 Oxidized azurin + H2O <=> 4-Hydroxybenzaldehyde + 4 Reduced azurin + 4 H+ (R02675, EC 1.17.9.1). Catalysed by 4-cresol dehydrogenase (hydroxylating) flavoprotein subunit: PSAKL28_31390, PSAKL28_20190; 4-cresol dehydrogenase (hydroxylating) cytochrome subunit: PSAKL28_31410, PSAKL28_20210.
  4-Hydroxybenzaldehyde => 4-Hydroxybenzoate. 4-Hydroxybenzaldehyde + NAD+ + H2O <=> 4-Hydroxybenzoate + NADH + H+ (R01293, EC 1.2.1.28). Catalysed by benzaldehyde dehydrogenase (NAD): PSAKL28_26630.
  4-Hydroxybenzaldehyde => 4-Hydroxybenzoate. 4-Hydroxybenzaldehyde + NADP+ + H2O <=> 4-Hydroxybenzoate + NADPH + H+ (R01294, EC 1.2.1.96). Catalysed by 4-hydroxybenzaldehyde dehydrogenase (NADP+): PSAKL28_31420, PSAKL28_20220.
  4-Methylcatechol => 3-Methyl-cis,cis-hexadienedioate. 4-Methylcatechol + Oxygen <=> 3-Methyl-cis,cis-hexadienedioate (R05299, EC 1.13.11.1). Catalysed by catechol 1,2-dioxygenase: PSAKL28_52360.
  3-Methyl-cis,cis-hexadienedioate => 4-Methylmuconolactone. 4-Methylmuconolactone <=> 3-Methyl-cis,cis-hexadienedioate (R05300, EC 5.5.1.1). Catalysed by muconate cycloisomerase: PSAKL28_52380.
  3-Methyl-cis,cis-hexadienedioate <=> 3-Methylmuconolactone (R09229, EC 5.5.1.1). Catalysed by muconate cycloisomerase: PSAKL28_52380.
  3-Chloro-2-methyldienelactone => 3-Chloro-2-methylmaleylacetate. 3-Chloro-2-methyldienelactone + H2O <=> 3-Chloro-2-methylmaleylacetate (R09220, EC 3.1.1.45). Catalysed by carboxymethylenebutenolidase: PSAKL28_28350.
  2-Chloro-5-methyl-cis-dienelactone => 2-Chloro-5-methylmaleylacetate. 2-Chloro-5-methyl-cis-dienelactone + H2O <=> 2-Chloro-5-methylmaleylacetate (R09222, EC 3.1.1.45). Catalysed by carboxymethylenebutenolidase: PSAKL28_28350.
  2-Chloro-5-methylmaleylacetate => 5-Methylmaleylacetate. 2-Chloro-5-methylmaleylacetate + NADH + H+ <=> 5-Methylmaleylacetate + NAD+ + Hydrochloric acid (R09223, EC 1.3.1.32). Catalysed by maleylacetate reductase: PSAKL28_30830.
  5-Methylmaleylacetate => 2-Methyl-3-oxoadipate. 5-Methylmaleylacetate + NADH + H+ <=> 2-Methyl-3-oxoadipate + NAD+ (R09224, EC 1.3.1.32). Catalysed by maleylacetate reductase: PSAKL28_30830.
  2,4-Dimethylphenol => 4-Hydroxy-3-methylbenzaldehyde. 2,4-Dimethylphenol + 4 Oxidized azurin + H2O <=> 4-Hydroxy-3-methylbenzaldehyde + 4 Reduced azurin + 4 H+ (R11194, EC 1.17.9.1). Catalysed by 4-cresol dehydrogenase (hydroxylating) flavoprotein subunit: PSAKL28_31390, PSAKL28_20190; 4-cresol dehydrogenase (hydroxylating) cytochrome subunit: PSAKL28_31410, PSAKL28_20210.
  4-Hydroxy-3-methylbenzaldehyde => 4-Hydroxy-3-methylbenzoate. 4-Hydroxy-3-methylbenzaldehyde + NADP+ + H2O <=> 4-Hydroxy-3-methylbenzoate + NADPH + H+ (R11195, EC 1.2.1.96). Catalysed by 4-hydroxybenzaldehyde dehydrogenase (NADP+): PSAKL28_31420, PSAKL28_20220.

The pathway described above: Toluene degradation - Pseudomonas alkylphenolica
KEGG pathway palk00623
Class: Metabolism > Xenobiotics biodegradation and metabolism
